A KEGG organism pathway
Organism: Cervus canadensis (wapiti) (Eukaryotes > Animals > Mammals > Artiodactyla)
The steps and any description are KEGG's general ones. This genome's genes are matched to them by orthology.

Interactions and regulation (reference wiring, genes placed by orthology)
* TGFA activates EGFR.
* EGFR activates SHC1/SHC3/SHC4 and PIK3CA group (PIK3CA, PIK3CD, PIK3R3, PIK3R2, PIK3R1, 122445271 [PIK3CA_B_D]).
* EGFR indirectly activates PLCG1/PLCG2.
* SHC1/SHC3/SHC4 activates GRB2.
* GRB2 activates SOS1/SOS2.
* SOS1/SOS2 activates HRAS group (HRAS, KRAS, NRAS, 122446047 [KRAS]).
* HRAS group activates ARAF/BRAF/RAF1.
* ARAF/BRAF/RAF1 activates MAP2K1 group (MAP2K1, 122440231 [MAP2K2], 122440910 [MAP2K2], 122446062 [MAP2K2]) by phosphorylation.
* MAP2K1 group activates MAPK3/MAPK1/122447261 [ERK] by phosphorylation.
* PLCG1/PLCG2 activates D-myo-Inositol 1,4,5-trisphosphate and Diacylglycerol.
* Diacylglycerol activates PRKCA/PRKCB/PRKCG.
* PRKCA/PRKCB/PRKCG activates ELK1.
* PIK3CA group activates Phosphatidylinositol-3,4,5-trisphosphate.
* Phosphatidylinositol-3,4,5-trisphosphate activates AKT2/AKT3/AKT1.
* AKT2/AKT3/AKT1 indirectly activates MTOR.
* AKT2/AKT3/AKT1 inhibits BAD.
* BAD inhibits BCL2L1/122441342 [BCL2L1]/122449331 [BCL2L1].
* MTOR activates RPS6KB2/RPS6KB1.
* Calcium cation activates PRKCA/PRKCB/PRKCG.
* RB1 has lost its interaction with E2F1/E2F2/E2F3.
* IGF2 activates IGF1R.
* IGF1R activates SHC1/SHC3/SHC4 and PIK3CA group.
* TERT activates DNA.
* PTEN has lost its interaction with Phosphatidylinositol-3,4,5-trisphosphate.
* TP53 has lost its interaction with CDKN1A, GADD45G/GADD45A/GADD45B, BAX, BAK1, DDB2 and POLK.
* 122452871 [CDKN2A] has lost its interaction with the complex of CDK4/CDK6 + CCND1.
* The complex of CDK4/CDK6 + CCND1 phosphorylates RB1.
* RB1 dissociates from E2F1/E2F2/E2F3.
* TGFB1/TGFB2/TGFB3 activates the complex of TGFBR1 + TGFBR2.
* The complex of TGFBR1 + TGFBR2 has lost its interaction with SMAD2/SMAD3.
* SMAD2/SMAD3 binds SMAD4.
* WNT1 group (WNT1, WNT2B, WNT2, WNT3A, WNT3, WNT4, WNT5B, WNT5A, WNT6, WNT7B, WNT7A, WNT8A, WNT8B, WNT9B, WNT9A, WNT10A, WNT10B, WNT11, WNT16) activates the complex of LRP6/LRP5 + FZD7 group (FZD7, FZD1, FZD2, FZD3, FZD4, FZD5, FZD8, FZD6, FZD9, FZD10).
* FZD7 group activates DVL3/DVL2/DVL1.
* DVL3/DVL2/DVL1 binds FRAT1/FRAT2.
* DVL3/DVL2/DVL1 inhibits GSK3B.
* Superoxide inhibits KEAP1.
* KEAP1 inhibits NFE2L2.
* Acrolein inhibits KEAP1.
* Hydroperoxyl radical inhibits KEAP1.
* 4-Hydroxynonenal inhibits KEAP1.
* The complex of AXIN1/AXIN2 + APC2/APC + GSK3B inhibits the complex of CSNK1A1 group (CSNK1A1, 122434839 [CSNK1A], 122434874 [CSNK1A], 122435051 [CSNK1A], 122435052 [CSNK1A], 122435543 [CSNK1A], 122435544 [CSNK1A]) + CTNNB1 by phosphorylation.
* Hydrogen peroxide inhibits KEAP1.
* Nitric oxide inhibits KEAP1.
* CTNNB1 activates TCF7 group (TCF7, TCF7L1, TCF7L2, LEF1).
* TCF7 group induces expression of MYC and CCND1.
* Hydroxyl radical inhibits KEAP1.
* NFE2L2 induces expression of HMOX1, NQO1, MGST1 group (MGST1, MGST3, GSTM3, GSTO2, MGST2, 122419924 [GST], 122419940 [GST], 122420542 [GST], 122429516 [GST], 122429517 [GST], 122429518 [GST], 122429584 [GST], 122429585 [GST], 122436573 [GST], 122436574 [GST], 122436575 [GST], 122436576 [GST], 122436577 [GST], 122438812 [GST], 122446015 [GST], 122446364 [GST], 122431193 [GSTP], 122431348 [GSTP]) and TXNRD1/TXNRD3/TXNRD2.
* HGF activates MET.
* MET activates GRB2 and GAB1.
* GAB1 activates PIK3CA group.
* AKT2/AKT3/AKT1 inhibits BAD by phosphorylation.
* The complex of ARID1A/ARID1B + ACTB/ACTG1 + PHF10/DPF1/DPF3 + ACTL6A/ACTL6B + SMARCD1/SMARCD3/SMARCD2 + SMARCE1 binds the complex of SMARCB1 + SMARCC1/SMARCC2/122455070 [SMARCC] + SMARCA4/SMARCA2.
* The complex of SMARCB1 + SMARCC1/SMARCC2/122455070 [SMARCC] + SMARCA4/SMARCA2 binds the complex of ARID2 + PBRM1 + SMARCE1 + BRD7 + ACTB/ACTG1 + ACTL6A/ACTL6B + SMARCD1/SMARCD3/SMARCD2 + PHF10/DPF1/DPF3.

Genes
* WNT2B (122436531): protein Wnt-2b [K00182]
* WNT2 (122438339): protein Wnt-2 [K00182]
* WNT3A (122439332): protein Wnt-3a [K00312]
* WNT3 (122440141): proto-oncogene Wnt-3 [K00312]
* NQO1 (122420950): NAD(P)H dehydrogenase [quinone] 1 [K00355; EC 1.6.5.2]
* WNT4 (122426808): protein Wnt-4 isoform X1 [K00408]
* WNT5B (122423100): protein Wnt-5b [K00444]
* WNT5A (122424423): protein Wnt-5a [K00444]
* WNT6 (122426705): protein Wnt-6 [K00445]
* HMOX1 (122423719): heme oxygenase 1 [K00510; EC 1.14.14.18]
* WNT7B (122423904): protein Wnt-7b isoform X1 [K00572]
* WNT7A (122425114): protein Wnt-7a [K00572]
* WNT8A (122439209): protein Wnt-8a isoform X1 [K00714]
* WNT8B (122446043): protein Wnt-8b [K00714]
* 122419924: glutathione S-transferase theta-3-like [K00799; EC 2.5.1.18]
* 122419940: glutathione S-transferase theta-1 isoform X1 [K00799; EC 2.5.1.18]
* 122420542: glutathione S-transferase theta-4-like isoform X1 [K00799; EC 2.5.1.18]
* MGST1 (122423550): microsomal glutathione S-transferase 1 [K00799; EC 2.5.1.18]
* 122429516: glutathione S-transferase A2 [K00799; EC 2.5.1.18]
* 122429517: glutathione S-transferase A1 [K00799; EC 2.5.1.18]
* 122429518: glutathione S-transferase A2-like [K00799; EC 2.5.1.18]
* 122429584: glutathione S-transferase A4 [K00799; EC 2.5.1.18]
* 122429585: glutathione S-transferase A4-like [K00799; EC 2.5.1.18]
* MGST3 (122429843): microsomal glutathione S-transferase 3 [K00799; EC 2.5.1.18]
* GSTM3 (122436571): glutathione S-transferase Mu 3 [K00799; EC 2.5.1.18]
* 122436573: uncharacterized protein LOC122436573 isoform X1 [K00799; EC 2.5.1.18]
* 122436574: glutathione S-transferase Mu 1-like [K00799; EC 2.5.1.18]
* 122436575: glutathione S-transferase Mu 1 isoform X1 [K00799; EC 2.5.1.18]
* 122436576: glutathione S-transferase Mu 1 [K00799; EC 2.5.1.18]
* 122436577: glutathione S-transferase Mu 1-like [K00799; EC 2.5.1.18]
* 122438812: glutathione S-transferase alpha-4-like [K00799; EC 2.5.1.18]
* 122446015: glutathione S-transferase omega-1-like isoform X1 [K00799; EC 2.5.1.18]
* GSTO2 (122446233): glutathione S-transferase omega-2 [K00799; EC 2.5.1.18]
* 122446364: glutathione S-transferase omega-1-like [K00799; EC 2.5.1.18]
* MGST2 (122452401): microsomal glutathione S-transferase 2 isoform X1 [K00799; EC 2.5.1.18]
* PIK3CA (122444906): phosphatidylinositol 4,5-bisphosphate 3-kinase catalytic subunit alpha isoform [K00922; EC 2.7.1.153]
* 122445271: phosphatidylinositol 4 [K00922; EC 2.7.1.153]
* PIK3CD (122451688): phosphatidylinositol 4,5-bisphosphate 3-kinase catalytic subunit delta isoform isoform X1 [K00922; EC 2.7.1.153]
* WNT9B (122440147): protein Wnt-9b [K01064]
* WNT9A (122440612): protein Wnt-9a [K01064]
* PTEN (122446193): phosphatidylinositol 3,4,5-trisphosphate 3-phosphatase and dual-specificity protein phosphatase PTEN isoform X1 [K01110; EC 3.1.3.16, 3.1.3.48, 3.1.3.67]
* PLCG1 (122448704): 1-phosphatidylinositol 4,5-bisphosphate phosphodiesterase gamma-1 [K01116; EC 3.1.4.11]
* WNT10A (122426703): protein Wnt-10a [K01357]
* WNT10B (122427584): protein Wnt-10b [K01357]
* WNT11 (122449784): protein Wnt-11 [K01384]
* WNT16 (122438578): protein Wnt-16 [K01558]
* APC2 (122439955): adenomatous polyposis coli protein 2 isoform X1 [K02085]
* APC (122442941): adenomatous polyposis coli protein isoform X1 [K02085]
* CDK4 (122427215): cyclin-dependent kinase 4 [K02089; EC 2.7.11.22]
* CDK6 (122438094): cyclin-dependent kinase 6 [K02091; EC 2.7.11.22]
* CTNNB1 (122425067): catenin beta-1 [K02105]
* AXIN1 (122433487): axin-1 isoform X1 [K02157]
* BAD (122430652): bcl2-associated agonist of cell death [K02158]
* BAX (122421035): apoptosis regulator BAX isoform X1 [K02159]
* FZD2 (122440461): frizzled-2 [K02235]
* FZD3 (122453133): frizzled-3 isoform X1 [K02329]
* DVL3 (122444865): segment polarity protein dishevelled homolog DVL-3 isoform X1 [K02353]
* DVL2 (122446196): segment polarity protein dishevelled homolog DVL-2 isoform X1 [K02353]
* DVL1 (122452413): segment polarity protein dishevelled homolog DVL-1 isoform X1 [K02353]
* FZD4 (122430895): frizzled-4 [K02354]
* FZD5 (122426066): frizzled-5 [K02375]
* FZD8 (122448204): frizzled-8 [K02375]
* FZD6 (122451193): frizzled-6 [K02376]
* FZD7 (122426021): frizzled-7 [K02432]
* FZD1 (122438068): frizzled-1 [K02432]
* TCF7 (122439921): transcription factor 7 isoform X1 [K02620]
* PIK3R3 (122437038): phosphatidylinositol 3-kinase regulatory subunit gamma isoform X1 [K02649]
* PIK3R2 (122440740): LOW QUALITY PROTEIN: phosphatidylinositol 3-kinase regulatory subunit beta [K02649]
* PIK3R1 (122454626): phosphatidylinositol 3-kinase regulatory subunit alpha isoform X1 [K02649]
* PRKCA (122424748): protein kinase C alpha type isoform X1 [K02677; EC 2.7.11.13]
* HRAS (122430591): GTPase HRas isoform X1 [K02833]
* FZD9 (122432799): frizzled-9 [K02842]
* FZD10 (122454464): frizzled-10 [K02842]
* LRP6 (122423049): low-density lipoprotein receptor-related protein 6 isoform X1 [K03068]
* LRP5 (122430564): low-density lipoprotein receptor-related protein 5 isoform X1 [K03068]
* FRAT1 (122446679): proto-oncogene FRAT1 [K03069]
* GSK3B (122445589): glycogen synthase kinase-3 beta isoform X1 [K03083; EC 2.7.11.26]
* FRAT2 (122446366): GSK-3-binding protein FRAT2 [K03096]
* SOS1 (122441591): son of sevenless homolog 1 isoform X1 [K03099]
* SOS2 (122443464): son of sevenless homolog 2 isoform X1 [K03099]
* WNT1 (122427439): proto-oncogene Wnt-1 [K03209]
* POLK (122442982): DNA polymerase kappa [K03511; EC 2.7.7.7]
* EGFR (122424243): epidermal growth factor receptor [K04361; EC 2.7.10.1]
* GRB2 (122436698): growth factor receptor-bound protein 2 [K04364]
* BRAF (122438725): serine/threonine-protein kinase B-raf isoform X1 [K04365; EC 2.7.11.1]
* RAF1 (122425059): RAF proto-oncogene serine/threonine-protein kinase isoform X1 [K04366; EC 2.7.11.1]
* MAP2K1 (122443062): dual specificity mitogen-activated protein kinase kinase 1 isoform X1 [K04368; EC 2.7.12.2]
* 122440231: dual specificity mitogen-activated protein kinase kinase 2-like [K04369; EC 2.7.12.2]
* 122440910: dual specificity mitogen-activated protein kinase kinase 2-like [K04369; EC 2.7.12.2]
* 122446062: LOW QUALITY PROTEIN: dual specificity mitogen-activated protein kinase kinase 2-like [K04369; EC 2.7.12.2]
* MAPK3 (122433033): mitogen-activated protein kinase 3 [K04371; EC 2.7.11.24]
* 122447261: mitogen-activated protein kinase 1-like [K04371; EC 2.7.11.24]
* MAPK1 (122455309): mitogen-activated protein kinase 1 [K04371; EC 2.7.11.24]
* ELK1 (122434868): ETS domain-containing protein Elk-1 [K04375]
* MYC (122451212): myc proto-oncogene protein [K04377]
* AXIN2 (122425340): axin-2 isoform X1 [K04385]
* TGFBR2 (122424266): TGF-beta receptor type-2 [K04388; EC 2.7.11.30]
* GADD45G (122432031): growth arrest and DNA damage-inducible protein GADD45 gamma [K04402]
* GADD45A (122436847): growth arrest and DNA damage-inducible protein GADD45 alpha [K04402]
* GADD45B (122440181): growth arrest and DNA damage-inducible protein GADD45 beta [K04402]
* TP53 (122445826): cellular tumor antigen P53 [K04451]
* AKT2 (122420500): RAC-beta serine/threonine-protein kinase [K04456; EC 2.7.11.1]
* AKT3 (122452448): RAC-gamma serine/threonine-protein kinase isoform X1 [K04456; EC 2.7.11.1]
* AKT1 (122455107): RAC-alpha serine/threonine-protein kinase [K04456; EC 2.7.11.1]
* TCF7L1 (122441729): transcription factor 7-like 1 isoform X1 [K04490]
* TCF7L2 (122445909): transcription factor 7-like 2 isoform X1 [K04491]
* LEF1 (122422034): lymphoid enhancer-binding factor 1 isoform X1 [K04492]
* SMAD2 (122425874): mothers against decapentaplegic homolog 2 [K04500]
* SMAD4 (122425381): mothers against decapentaplegic homolog 4 [K04501]
* CCND1 (122430666): G1/S-specific cyclin-D1 isoform X1 [K04503]
* 122441342: bcl-2-like protein 1 [K04570]
* BCL2L1 (122448845): bcl-2-like protein 1 [K04570]
* 122449331: bcl-2-like protein 1 [K04570]
* TGFBR1 (122453210): TGF-beta receptor type-1 isoform X1 [K04674; EC 2.7.11.30]
* RPS6KB2 (122430962): ribosomal protein S6 kinase beta-2 isoform X1 [K04688; EC 2.7.11.1]
* RPS6KB1 (122450141): ribosomal protein S6 kinase beta-1 isoform X1 [K04688; EC 2.7.11.1]
* IGF1R (122454848): insulin-like growth factor 1 receptor isoform X1 [K05087; EC 2.7.10.1]
* MET (122438342): hepatocyte growth factor receptor isoform X1 [K05099; EC 2.7.10.1]
* HGF (122438250): hepatocyte growth factor isoform X1 [K05460]
* NFE2L2 (122453600): nuclear factor erythroid 2-related factor 2 isoform X1 [K05638]
* ACTB (122432952): actin, cytoplasmic 1 [K05692]
* ACTG1 (122438358): actin, cytoplasmic 2 [K05692]
* PLCG2 (122420118): 1-phosphatidylinositol 4,5-bisphosphate phosphodiesterase gamma-2 isoform X1 [K05859; EC 3.1.4.11]
* SHC1 (122432839): SHC-transforming protein 1 isoform X1 [K06279]
* RB1 (122447603): retinoblastoma-associated protein isoform X1 [K06618]
* E2F3 (122429389): transcription factor E2F3 isoform X1 [K06620]
* 122452871: cyclin-dependent kinase inhibitor 2A [K06621]
* CDKN1A (122429747): cyclin-dependent kinase inhibitor 1 [K06625]
* MTOR (122452383): serine/threonine-protein kinase mTOR [K07203; EC 2.7.11.1]
* KRAS (122423876): GTPase KRas isoform X1 [K07827]
* 122446047: GTPase KRas [K07827]
* NRAS (122435924): GTPase NRas [K07828]
* TGFA (122441530): protransforming growth factor alpha isoform X1 [K08774]
* ARAF (122434589): serine/threonine-protein kinase A-Raf isoform X1 [K08845; EC 2.7.11.1]
* 122434839: casein kinase I-like [K08957; EC 2.7.11.1]
* 122434874: casein kinase I-like [K08957; EC 2.7.11.1]
* 122435051: casein kinase I-like [K08957; EC 2.7.11.1]
* 122435052: casein kinase I-like [K08957; EC 2.7.11.1]
* 122435543: casein kinase I-like [K08957; EC 2.7.11.1]
* 122435544: casein kinase I-like [K08957; EC 2.7.11.1]
* CSNK1A1 (122439725): casein kinase I isoform X1 [K08957; EC 2.7.11.1]
* E2F2 (122426579): transcription factor E2F2 [K09389]
* GAB1 (122452084): GRB2-associated-binding protein 1 isoform X1 [K09593]
* DDB2 (122450465): DNA damage-binding protein 2 isoform X1 [K10140]
* KEAP1 (122440418): kelch-like ECH-associated protein 1 [K10456]
* TERT (122454290): telomerase reverse transcriptase isoform X1 [K11126; EC 2.7.7.49]
* ACTL6A (122444901): actin-like protein 6A isoform X1 [K11340]
* SMARCA4 (122440399): transcription activator BRG1 isoform X1 [K11647; EC 5.6.2.-]
* SMARCA2 (122453365): probable global transcription activator SNF2L2 isoform X1 [K11647; EC 5.6.2.-]
* SMARCB1 (122420028): SWI/SNF-related matrix-associated actin-dependent regulator of chromatin subfamily B member 1 isoform X1 [K11648]
* SMARCC1 (122425020): SWI/SNF complex subunit SMARCC1 isoform X1 [K11649]
* SMARCC2 (122427295): SWI/SNF complex subunit SMARCC2 isoform X1 [K11649]
* 122455070: SWI/SNF complex subunit SMARCC2-like isoform X1 [K11649]
* SMARCD1 (122427687): SWI/SNF-related matrix-associated actin-dependent regulator of chromatin subfamily D member 1 [K11650]
* SMARCD3 (122438882): SWI/SNF-related matrix-associated actin-dependent regulator of chromatin subfamily D member 3 isoform X1 [K11650]
* SMARCD2 (122439675): SWI/SNF-related matrix-associated actin-dependent regulator of chromatin subfamily D member 2 isoform X1 [K11650]
* SMARCE1 (122442236): SWI/SNF-related matrix-associated actin-dependent regulator of chromatin subfamily E member 1 [K11651]
* ACTL6B (122433109): actin-like protein 6B [K11652]
* ARID1A (122426041): AT-rich interactive domain-containing protein 1A isoform X1 [K11653]
* ARID1B (122433879): AT-rich interactive domain-containing protein 1B [K11653]
* BRD7 (122421550): bromodomain-containing protein 7 [K11723]
* PBRM1 (122424567): protein polybromo-1 isoform X1 [K11757]
* ARID2 (122427761): AT-rich interactive domain-containing protein 2 [K11765]
* TGFB1 (122420314): transforming growth factor beta-1 proprotein [K13375]
* TGFB2 (122452400): transforming growth factor beta-2 proprotein isoform X1 [K13376]
* TGFB3 (122443885): transforming growth factor beta-3 proprotein [K13377]
* IGF2 (122430978): insulin-like growth factor II isoform X1 [K13769]
* BAK1 (122430151): bcl-2 homologous antagonist/killer [K14021]
* SHC3 (122431762): SHC-transforming protein 3 isoform X1 [K17448]
* SHC4 (122443633): SHC-transforming protein 4 [K17449]
* E2F1 (122448331): transcription factor E2F1 [K17454]
* PRKCB (122433081): protein kinase C beta type isoform X1 [K19662; EC 2.7.11.13]
* PRKCG (122420171): protein kinase C gamma type [K19663; EC 2.7.11.13]
* TXNRD1 (122423278): thioredoxin reductase 1, cytoplasmic [K22182; EC 1.8.1.9]
* TXNRD3 (122424689): thioredoxin reductase 3 isoform X1 [K22182; EC 1.8.1.9]
* TXNRD2 (122454748): thioredoxin reductase 2, mitochondrial isoform X1 [K22182; EC 1.8.1.9]
* PHF10 (122434035): BRG1-associated factor 45A [K22197]
* DPF1 (122421522): zinc finger protein neuro-d4/cer-d4 [K22198]
* DPF3 (122443822): zinc finger protein neuro-d4/cer-d4 [K22198]
* SMAD3 (122443073): mothers against decapentaplegic homolog 3 [K23605]
* 122431193: glutathione S-transferase P [K23790; EC 2.5.1.18]
* 122431348: glutathione S-transferase P-like isoform X1 [K23790; EC 2.5.1.18]

Name of this pathway: Hepatocellular carcinoma - Cervus canadensis (wapiti)
KEGG pathway ccad05225
Class: Human Diseases > Cancer: specific types
